Organism: Enterococcus thailandicus. Proteins placed by automatic annotation (unreviewed entries).

Member: glycerol-3-phosphate dehydrogenase [NAD(P)(+)] (EC 1.1.1.94); glycerol-3-phosphate dehydrogenase (NAD(+)) (EC 1.1.1.8). Genes: gpsA (A6E74_07820, A0A179EQQ0), gpsA (A6E74_04260, A0A179EST0)
  sn-glycerol 3-phosphate + NAD(+) = dihydroxyacetone phosphate + NADH + H(+) [RHEA:11092]
  sn-glycerol 3-phosphate + NADP(+) = dihydroxyacetone phosphate + NADPH + H(+) [RHEA:11096]

Pathway: glycerophospholipid metabolism (membrane lipid metabolism) in Enterococcus thailandicus.
